Organism: Rattus norvegicus (translated from human by orthology)
Evidence: text mining, prediction, high-throughput screens or automatic expansion of pathway diagrams; not curated as such by hand

Text-mined or predicted regulation:
- Hnf4a induces transcription of [this gene product] [ExTRI, GEREDB, PAZAR, DoRothEA confidence D; PMID 11222753, 15964596, 19147806, 8288643]
- Bmal1 induces transcription of [this gene product] [GEREDB; PMID 18317514]
- Clock induces transcription of [this gene product] [GEREDB; PMID 18317514]
- Kdm5a induces transcription of [this gene product] [ExTRI; PMID 15949438]
- Pitx2 (Pituitary homeobox 2) induces transcription of [this gene product] [ExTRI; PMID 8288643]
- Transcription factors without a cited paper, each regulates transcription of [this gene product]: A0A8I5ZMQ8, Egr1, Fos, Mitf [PAZAR, DoRothEA confidence D]

Target: Rbp2
Identifier: P06768
Protein name: Retinol-binding protein 2